Folate Metabolism in Paraburkholderia sacchari LMG 19450
Subsystem of EMBL GEMs Paraburkholderia sacchari LMG 19450, a genome-scale metabolic model of Paraburkholderia sacchari LMG 19450. It holds 13 reactions and 14 genes.
The model file names no subsystems; reactions are grouped by the subsystem or pathway that their identifiers have in BiGG, VMH, KEGG or MetaCyc, so a group may be only a fragment of its pathway.

reaction | equation | compartment | EC | gene rule | PMID
GCALDD: Glycolaldehyde dehydrogenase | Glycolaldehyde + H2O + NAD+ -> Glycolate + 2 H+ + NADH | cytosol | 1.2.1.21 | WP_035524420.1 or WP_035529216.1 | -
HPPK: 2-amino-4-hydroxy-6-hydroxymethyldihydropteridine diphosphokinase | ATP + 2 Amino 4 hydroxy 6 hydroxymethyl 7 8 dihydropteridine -> AMP + H+ + 2 Amino 4 hydroxy 6 hydroxymethyl 7 8 dihydropteridine diphosphate | cytosol | - | WP_035526776.1 | -
FOLD3: Dihydropteroate synthase | 4-Aminobenzoate + 2 Amino 4 hydroxy 6 hydroxymethyl 7 8 dihydropteridine diphosphate -> Dihydropteroate + Diphosphate | cytosol | 2.5.1.15 | WP_084225150.1 | -
MTHFD: Methylenetetrahydrofolate dehydrogenase (NADP) | 5,10-Methylenetetrahydrofolate + NADP+ <-> 5,10-Methenyltetrahydrofolate + NADPH | cytosol | 1.5.1.5 | WP_035525490.1 or WP_035531068.1 | -
MTHFC: Methenyltetrahydrofolate cyclohydrolase | H2O + 5,10-Methenyltetrahydrofolate <-> 10-Formyltetrahydrofolate + H+ | cytosol | 3.5.4.9 | WP_035525490.1 or WP_035531068.1 | -
FTHFD: Formyltetrahydrofolate deformylase | 10-Formyltetrahydrofolate + H2O -> Formate + H+ + 5,6,7,8-Tetrahydrofolate | cytosol | 3.5.1.10 | WP_035523860.1 or WP_035525502.1 | -
THFAT: Tetrahydrofolate aminomethyltransferase | H2O + 5,10-Methenyltetrahydrofolate -> 5-Formyltetrahydrofolate + H+ | cytosol | 2.1.2.10 | WP_035522062.1 | -
FOMETRi: Aminomethyltransferase | 5-Formyltetrahydrofolate + H+ -> H2O + 5,10-Methenyltetrahydrofolate | cytosol | 2.1.2.10 | WP_035525428.1 | -
FTHFCL: 5 formethyltetrahydrofolate cyclo ligase | 5-Formyltetrahydrofolate + ATP -> ADP + 5,10-Methenyltetrahydrofolate + Phosphate | cytosol | 6.3.3.2 | WP_084225966.1 | -
MTHFD2i: Methylenetetrahydrofolate dehydrogenase  NAD | 5,10-Methylenetetrahydrofolate + NAD+ -> 5,10-Methenyltetrahydrofolate + NADH | cytosol | 1.5.1.15 | WP_035534117.1 | -
MTHFR3: 5 10 methylenetetrahydrofolatereductase  NADPH | 2 H+ + 5,10-Methylenetetrahydrofolate + NADPH -> 5-Methyltetrahydrofolate + NADP+ | cytosol | 1.5.1.20 | WP_035532217.1 | -
DHFOR2: Dihydrofolate reductase | 7,8-Dihydrofolate + NADP+ <-> NADPH + Folate | cytosol | - | WP_035522554.1 | -
FOLR2: Folate reductase | NADPH + Folate -> 7,8-Dihydrofolate + NADP+ | cytosol | 1.5.1.3 | WP_035522554.1 | -